Reactions with no subsystem in Anaerobiospirillum succiniciproducens DSM 640001
Subsystem of AGORA2 Anaerobiospirillum succiniciproducens DSM 640001, a genome-scale metabolic model of Anaerobiospirillum succiniciproducens DSM 640001, version 2.01. It holds 9 reactions and 3 genes.

reaction | equation | compartment | EC | gene rule | PMID
ATP synthase (four protons for one ATP), periplasmatic | ADP [cytosol] + 4 H+ [periplasm] + phosphate [cytosol] → ATP [cytosol] + H2O [cytosol] + 3 H+ [cytosol] | several | - | - | -
cytochrome oxidase bd (ubiquinol-8: 2 protons), periplasmatic | 2 H+ [cytosol] + 0.5 O2 [cytosol] + Ubiquinol-8 [cytosol] → H2O [cytosol] + 2 H+ [periplasm] + Ubiquinone-8 [cytosol] | several | - | - | -
flavin reductase (NAD) | H+ + NADH + Riboflavin → NAD+ + Reduced riboflavin | cytosol | 1.5.1.36, 1.5.1.41 | g.207031.CDS.55 | -
hydrogenase (ubiquinone-8: 2 protons), periplasmatic | Hydrogen [cytosol] + 2 H+ [cytosol] + Ubiquinone-8 [cytosol] → 2 H+ [periplasm] + Ubiquinol-8 [cytosol] | several | - | - | -
NADH dehydrogenase (ubiquinone-8 ) | H+ + NADH + Ubiquinone-8 → NAD+ + Ubiquinol-8 | cytosol | 1.6.5.3 | g.207031.CDS.133 or g.207031.CDS.1155 | -
NADH dehydrogenase (demethylmenaquinone-8 & 0 protons) | 2-Demethylmenaquinone 8 + H+ + NADH → 2-Demethylmenaquinol 8 + NAD+ | cytosol | 1.6.5.3 | g.207031.CDS.1155 or g.207031.CDS.133 | -
cytochrome oxidase bd (menaquinol-8: 2 protons), periplasmatic | 2 H+ [cytosol] + Menaquinol 8 [cytosol] + 0.5 O2 [cytosol] → H2O [cytosol] + 2 H+ [periplasm] + Menaquinone 8 [cytosol] | several | - | - | -
NADH dehydrogenase (menaquinone-8 & 0 protons) | H+ + Menaquinone 8 + NADH → Menaquinol 8 + NAD+ | cytosol | 1.6.5.3 | g.207031.CDS.133 or g.207031.CDS.1155 | -
biomass299 | 0.0030965 10-Formyltetrahydrofolate + 0.0030965 2-Demethylmenaquinone 8 + 0.0030965 5-Methyltetrahydrofolate + 0.0030965 acyl carrier protein + 0.025011 Peptidoglycan polymer (n subunits) + 0.0030965 Adenosylcobalamin + 0.42793 L-alanine + 0.0030965 S-Adenosyl-L-methionine + 0.2467 L-arginine + 0.20083 L-asparagine + 0.20083 L-aspartate + 40.1102 ATP + 0.0030965 calcium(2+) + 0.0030965 Chloride + 0.010648 cardiolipin (tetraoctadecanoyl, n-C18:0) + 0.010648 cardiolipin (14-methyl-hexadecanoyl, anteiso-C17) + 0.010648 cardiolipin (15-methyl-hexadecanoyl, iso-C17) + 0.0030965 CoA + 0.0030965 Co2+ + 0.025011 core oligosaccharide lipid A + 0.084104 CTP + 0.0030965 Cu2+ + 0.076146 L-cysteine + 0.01808 dATP + 0.013963 dCTP + 0.013963 dGTP + DNA replication + 0.02504 dTDP-L-rhamnose + 0.01808 dTTP + 0.0030965 FAD + 0.0030965 Fe2+ + 0.0030965 Fe3+ + 0.21909 L-glutamine + 0.21909 L-glutamate + 0.50987 Glycine + 0.0030965 Reduced glutathione + 0.13541 GTP + 35.5403 H2O + 0.079264 L-histidine + 0.2418 L-isoleucine + 0.0030965 potassium + 0.02504 KDO(2)-lipid IV(A) with laurate + 0.37539 L-leucine + 0.28544 L-lysine + 0.1278 L-methionine + 0.0030965 magnesium + 0.0030965 Mn2+ + 0.0030965 Menaquinone 8 + 0.0030965 NAD+ + 0.0030965 NADP+ + 0.010648 phosphatidylethanolamine (dioctadecanoyl, n-C18:0) + 0.010648 Phosphatidylethanolamine (14-methyl-hexadecanoyl, anteiso-C17) + 0.010648 Phosphatidylethanolamine (15-methyl-hexadecanoyl, iso-C17) + 0.010648 Phosphatidylglycerol (dioctadecanoyl, n-C18:0) + 0.010648 Phosphatidylglycerol (14-methyl-hexadecanoyl, anteiso-C17) + 0.010648 Phosphatidylglycerol (15-methyl-hexadecanoyl, iso-C17) + 0.15452 L-phenylalanine + 0.0030965 Protoheme + 0.18435 L-proline + Protein biosynthesis + 0.0030965 Putrescine + 0.0030965 Pyridoxal 5-phosphate + 0.0030965 Ubiquinone-8 + 0.0030965 Riboflavin + RNA transcription + 0.17946 L-serine + 0.0030965 Siroheme + 0.0030965 sulfate + 0.0030965 Spermidine + 0.0030965 5,6,7,8-Tetrahydrofolate + 0.0030965 Thiamine diphosphate + 0.21107 L-threonine + 0.047202 L-tryptophan + 0.12068 L-tyrosine + 0.025011 Undecaprenyl diphosphate + 0.090832 UTP + 0.35223 L-valine + 0.0030965 Zinc → 0.025011 Peptidoglycan polymer (n-1 subunits) + 40 ADP + 0.0030965 apoprotein + Produced biomass + 0.0030965 Cobinamide + 0.0030965 5,6-Dimethylbenzimidazole + 40 H+ + 39.9969 phosphate + 0.48461 Diphosphate | cytosol | - | - | -

Genes: g.207031.CDS.55, g.207031.CDS.133, g.207031.CDS.1155